# Basal transcription factors - Chanodichthys erythropterus (predatory carp)
KEGG pathway cery03022
Organism: Chanodichthys erythropterus (predatory carp) (Eukaryotes > Animals > Fishes > Cypriniformes)
The steps and any description are KEGG's general ones. This genome's genes are matched to them by orthology.
Class: Genetic Information Processing > Transcription

[Genes]
- cdk7 (137034071): cyclin-dependent kinase 7 [K02202; EC 2.7.11.22, 2.7.11.23]
- tbpl2 (137006727): transcription initiation factor TFIID TATA-box-binding protein [K03120]
- tbpl1 (137008872): transcription initiation factor TFIID TATA-box-binding protein [K03120]
- tbp (137020054): transcription initiation factor TFIID TATA-box-binding protein [K03120]
- gtf2a2 (137030490): transcription initiation factor TFIIA small subunit [K03123]
- gtf2b (137002628): transcription initiation factor TFIIB [K03124]
- taf1 (137034255): transcription initiation factor TFIID subunit 1 [K03125; EC 2.3.1.48, 2.7.11.1]
- taf12 (137033405): transcription initiation factor TFIID subunit 12 [K03126]
- taf13 (137009484): transcription initiation factor TFIID subunit 13 [K03127]
- taf2 (137030472): transcription initiation factor TFIID subunit 2 [K03128]
- taf4l (137015523): transcription initiation factor TFIID subunit 4 [K03129]
- taf4b (137018307): transcription initiation factor TFIID subunit 4 [K03129]
- taf4 (137021585): transcription initiation factor TFIID subunit 4 [K03129]
- 137023483: transcription initiation factor TFIID subunit 4 [K03129]
- taf5 (137031840): transcription initiation factor TFIID subunit 5 [K03130]
- taf5l (137031856): transcription initiation factor TFIID subunit 5 [K03130]
- taf6l (137030556): transcription initiation factor TFIID subunit 6 [K03131]
- taf6 (137034683): transcription initiation factor TFIID subunit 6 [K03131]
- taf7 (137021675): transcription initiation factor TFIID subunit 7 [K03132]
- taf10 (137026511): transcription initiation factor TFIID subunit 10 [K03134]
- taf11 (137009136): transcription initiation factor TFIID subunit 11 [K03135]
- gtf2e1 (137035811): transcription initiation factor TFIIE subunit alpha [K03136]
- gtf2e2 (137031990): transcription initiation factor TFIIE subunit beta [K03137]
- gtf2f1 (137017662): transcription initiation factor TFIIF subunit alpha [K03138]
- gtf2f2a (137032642): transcription initiation factor TFIIF subunit beta [K03139; EC 5.6.2.-]
- gtf2f2b (137036156): transcription initiation factor TFIIF subunit beta [K03139; EC 5.6.2.-]
- gtf2h1 (137014974): transcription initiation factor TFIIH subunit 1 [K03141]
- gtf2h2 (137033611): transcription initiation factor TFIIH subunit 2 [K03142]
- gtf2h3 (137034846): transcription initiation factor TFIIH subunit 3 [K03143]
- gtf2h4 (137037339): transcription initiation factor TFIIH subunit 4 [K03144]
- ccnh (137033561): cyclin H [K06634]
- mnat1 (137020127): CDK-activating kinase assembly factor MAT1 [K10842]
- ercc3 (137010791): DNA excision repair protein ERCC-3 [K10843; EC 5.6.2.4]
- ercc2 (137004776): DNA excision repair protein ERCC-2 [K10844; EC 5.6.2.3]
- gtf2h5 (137018375): TFIIH basal transcription factor complex TTD-A subunit [K10845]
- taf9 (137012975): transcription initiation factor TFIID subunit 9 [K14535]
- taf8 (137009224): transcription initiation factor TFIID subunit 8 [K14649]
- taf3 (137023967): transcription initiation factor TFIID subunit 3 [K14650]
